Pathway: Carbapenem biosynthesis - Psychroflexus torquis
KEGG pathway ptq00332
Organism: Psychroflexus torquis (Prokaryotes > Bacteria > Bacteroidota > Psychroflexus)
Projected from a reference pathway through KEGG orthologs, so not all of it need apply to this organism.
Class: Metabolism > Biosynthesis of other secondary metabolites

[Reactions]
- L-Glutamate => L-Glutamyl 5-phosphate. ATP + L-Glutamate <=> ADP + L-Glutamyl 5-phosphate (R00239, EC 2.7.2.11). Catalysed by glutamate 5-kinase: P700755_000134.
- L-Glutamyl 5-phosphate => L-Glutamate 5-semialdehyde. L-Glutamate 5-semialdehyde + Orthophosphate + NADP+ <=> L-Glutamyl 5-phosphate + NADPH + H+ (R03313, EC 1.2.1.41). Catalysed by glutamate-5-semialdehyde dehydrogenase: P700755_000135.
